Non-homologous end-joining - Malassezia japonica
KEGG pathway mjp03450
Organism: Malassezia japonica (Eukaryotes > Fungi > Basidiomycetes > Malasseziomycetes)
Genes are placed on KEGG's reference pathway by orthology. The organism may not use every step.
Only part of this genome's gene assignments is listed here.
Class: Genetic Information Processing > Replication and repair

[Genes]
* FEN1 (85226328): flap endonuclease-1 [K04799; EC 3.1.-.-]
